A KEGG organism pathway
Organism: Streptomyces griseofuscus (Prokaryotes > Bacteria > Actinomycetota > Streptomyces)
Genes are placed on KEGG's reference pathway by orthology. The organism may not use every step.

## Interactions and regulation (reference wiring, genes placed by orthology)
* HEP81_07106 [penP]/HEP81_07271 [penP]/HEP81_07273 [penP] inhibits beta-Lactam antibiotics.
* beta-Lactam antibiotics inhibits HEP81_02961 [mrcA], mrdA and HEP81_05679 [ftsI].
* beta-Lactam antibiotics indirectly activates HEP81_02908 [oppA] group (HEP81_02908 [oppA], HEP81_02907 [oppB], HEP81_02906 [oppC], HEP81_02905 [oppD], HEP81_02904 [oppF]).
* beta-Lactam antibiotics activates HEP81_03343 [blaR1]/HEP81_06793 [blaR1].
* HEP81_02908 [oppA] group indirectly activates HEP81_02064 [nagZ]/HEP81_05035 [nagZ]/HEP81_06769 [nagZ].

## Genes
* HEP81_02064: glycoside hydrolase family 3 protein [K01207; EC 3.2.1.52]
* HEP81_05035: beta-N-acetylhexosaminidase [K01207; EC 3.2.1.52]
* HEP81_06769: beta-N-acetylhexosaminidase [K01207; EC 3.2.1.52]
* HEP81_02908: ABC transporter substrate-binding protein [K15580]
* HEP81_02907: ABC transporter permease [K15581]
* HEP81_02906: ABC transporter permease [K15582]
* HEP81_02905: ABC transporter ATP-binding protein [K15583]
* HEP81_02904: dipeptide ABC transporter ATP-binding protein [K10823]
* HEP81_03343: M56 family peptidase [K02172]
* HEP81_06793: M56 family peptidase [K02172]
* HEP81_07106: serine hydrolase [K17836; EC 3.5.2.6]
* HEP81_07271: beta-lactamase-like protein [K17836; EC 3.5.2.6]
* HEP81_07273: beta-lactamase [K17836; EC 3.5.2.6]
* HEP81_02961: penicillin-binding protein [K05366; EC 2.4.99.28, 3.4.16.4]
* mrdA (HEP81_05177): penicillin-binding protein 2 [K05515; EC 3.4.16.4]
* HEP81_05679: penicillin-binding protein 2 [K03587; EC 3.4.16.4]

The pathway described above: beta-Lactam resistance - Streptomyces griseofuscus
KEGG pathway sgf01501
Class: Human Diseases > Drug resistance: antimicrobial

The beta-lactam antibiotics are the most widely used group of antibiotics, which exert their effect by interfering with the structural crosslinking of peptidoglycans in bacterial cell walls. Over the past decades, a rapid increase in the number of beta-lactam-resistant clinical isolates is observed. Bacterial resistance to beta-lactam antibiotics can be achieved by any of the following strategies: producing inactivating enzymes called beta-lactamases, altering the beta-lactam targets of penicillin-binding proteins (PBPs), reducing transport of beta-lactams into the periplasmic space via changes in porins, and using the mechanisms for exclusion of beta-lactams by way of efflux pumps. Resistance may result from intrinsic properties of organisms, through gene mutations, and through plasmid- and transposon-specified genes.
